CMP-3-deoxy-D-manno-octulosonate biosynthesis in Chlamydia serpentis

Class: Nucleotide-sugar biosynthesis. Proteins placed by automatic annotation (unreviewed entries).

Sub-pathway: CMP-3-deoxy-D-manno-octulosonate from 3-deoxy-D-manno-octulosonate and CTP
Step 1 of 1: 3-deoxy-manno-octulosonate cytidylyltransferase (EC 2.7.7.38). Genes: kdsB (C10C_0206, A0A2R8FAF6)
  3-deoxy-alpha-D-manno-oct-2-ulosonate + CTP = CMP-3-deoxy-beta-D-manno-octulosonate + diphosphate [RHEA:23448]
